L-arginine degradation via AST pathway in Rahnella woolbedingensis

Class: Amino-acid degradation. Proteins placed by automatic annotation (unreviewed entries).

Sub-pathway: L-glutamate and succinate from L-arginine
Step 1 of 5: arginine N-succinyltransferase (EC 2.3.1.109). Genes: astA (D6C13_14625, A0A419N7L3)
  succinyl-CoA + L-arginine = N(2)-succinyl-L-arginine + CoA + H(+) [RHEA:15185]
Step 2 of 5: N-succinylarginine dihydrolase (EC 3.5.3.23). Genes: astB (D6C13_14635, A0A419N7I0)
  N(2)-succinyl-L-arginine + 2 H2O + 2 H(+) = N(2)-succinyl-L-ornithine + 2 NH4(+) + CO2 [RHEA:19533]
Step 4 of 5: succinylglutamate-semialdehyde dehydrogenase (EC 1.2.1.71). Genes: astD (D6C13_14630, A0A419N784)
  N-succinyl-L-glutamate 5-semialdehyde + NAD(+) + H2O = N-succinyl-L-glutamate + NADH + 2 H(+) [RHEA:10812]
Step 5 of 5: succinylglutamate desuccinylase (EC 3.5.1.96). Genes: astE (D6C13_14640, A0A419N788)
  N-succinyl-L-glutamate + H2O = L-glutamate + succinate [RHEA:15169]
